Organism: Frateuria terrea. Proteins placed by automatic annotation (unreviewed entries).

Sub-pathway: glutathione from L-cysteine and L-glutamate
Step 2 of 2: glutathione synthase (EC 6.3.2.3). Genes: gshB (SAMN04487997_2911, A0A1H6XZI8)
  gamma-L-glutamyl-L-cysteine + glycine + ATP = glutathione + ADP + phosphate + H(+) [RHEA:13557]

Pathway: glutathione biosynthesis (sulfur metabolism) in Frateuria terrea.
